Molybdopterin biosynthesis in Streptomyces mangrovi

Class: Cofactor biosynthesis. Proteins placed by automatic annotation (unreviewed entries).

Member: molybdopterin molybdotransferase (EC 2.10.1.1). Genes: SAMN05192584_101176 (A0A1I3TZ50), SAMN05192584_11499 (A0A1I4FNC9)
  adenylyl-molybdopterin + molybdate = Mo-molybdopterin + AMP + H(+) [RHEA:35047]
Member: GTP 3',8-cyclase (EC 4.1.99.22). Genes: moaA (SAMN05192584_10340, A0A1I3VWZ4)
  GTP + AH2 + S-adenosyl-L-methionine = (8S)-3',8-cyclo-7,8-dihydroguanosine 5'-triphosphate + 5'-deoxyadenosine + L-methionine + A + H(+) [RHEA:49576]
Member: cyclic pyranopterin monophosphate synthase (EC 4.6.1.17). Genes: moaC (SAMN05192584_101175, A0A1I3TZH7)
  (8S)-3',8-cyclo-7,8-dihydroguanosine 5'-triphosphate = cyclic pyranopterin phosphate + diphosphate [RHEA:49580]
Other members. Genes: SAMN05192584_101174 (A0A1I3U270)
